Arginine and proline metabolism in Christensenellaceae bacterium Phil1 & [Clostridium] sp. CAG:226 (metagenomic species pangenome msp_0173)
Subsystem of Gut microbiome atlas model msp_0173, a genome-scale metabolic model of Christensenellaceae bacterium Phil1 & [Clostridium] sp. CAG:226 (metagenomic species pangenome msp_0173). It holds 25 reactions.
The model file names no subsystems; reactions are grouped by the subsystem or pathway that their identifiers have in BiGG, VMH, KEGG or MetaCyc, so a group may be only a fragment of its pathway.

reaction | equation | compartment | EC | gene rule | PMID
rxn00395: L-Arginine iminohydrolase | H2O + L-Arginine → NH3 + Citrulline | cytosol | 3.5.3.6 | - | -
rxn00405: L-Arginine carboxy-lyase | L-Arginine + H+ → CO2 + Agmatine | cytosol | 4.1.1.19 | - | -
rxn01374: Creatinine amidohydrolase | H2O + Creatinine → Creatine | cytosol | 3.5.2.10 | - | -
rxn01464: alpha-Aminobutyryl histidine hydrolase | H2O + Homocarnosine ⇌ L-Histidine + GABA | cytosol | 3.4.13.3 | - | -
rxn01637: N2-Acetyl-L-ornithine:2-oxoglutarate aminotransferase | 2-Oxoglutarate + N-Acetylornithine ⇌ L-Glutamate + 2-Acetamido-5-oxopentanoate | cytosol | 2.6.1.11 | - | -
rxn00856: putrescine:2-oxoglutarate aminotransferase | 2-Oxoglutarate + Putrescine ⇌ L-Glutamate + 4-Aminobutanal | cytosol | 2.6.1.29, 2.6.1.82 | - | -
rxn01636: N2-Acetyl-L-ornithine:L-glutamate N-acetyltransferase | L-Glutamate + N-Acetylornithine ⇌ Ornithine + N-Acetyl-L-glutamate | cytosol | 2.3.1.35 | - | -
rxn00470: L-Ornithine carboxy-lyase | Ornithine + H+ → CO2 + Putrescine | cytosol | 4.1.1.17 | - | -
rxn00855: Acetyl-CoA:alkane-alpha,omega-diamine N-acetyltransferase | Acetyl-CoA + Putrescine → CoA + H+ + N-Acetylputrescine | cytosol | 2.3.1.57 | - | -
rxn00471: L-Ornithine ammonia-lyase(cyclizing) | Ornithine → NH3 + H+ + L-Proline | cytosol | 4.3.1.12 | - | -
rxn00929: L-Proline:NAD+ 5-oxidoreductase | NAD + L-Proline ⇌ NADH + H+ + 1-Pyrroline-5-carboxylate | cytosol | 1.5.1.2 | - | -
rxn00931: L-Proline:NADP+ 5-oxidoreductase | NADP + L-Proline ⇌ NADPH + H+ + 1-Pyrroline-5-carboxylate | cytosol | 1.5.1.2 | - | -
rxn01019: Carbamoyl-phosphate:L-ornithine carbamoyltransferase | Ornithine + Carbamoylphosphate → Phosphate + 2 H+ + Citrulline | cytosol | 2.1.3.3 | - | -
rxn01917: ATP:N-acetyl-L-glutamate 5-phosphotransferase | ATP + H+ + N-Acetyl-L-glutamate ⇌ ADP + n-acetylglutamyl-phosphate | cytosol | 2.7.2.8 | - | -
rxn02465: N-Acetyl-L-glutamate-5-semialdehyde:NADP+ 5-oxidoreductase | NADP + Phosphate + 2-Acetamido-5-oxopentanoate ⇌ NADPH + n-acetylglutamyl-phosphate | cytosol | 1.2.1.38 | - | -
rxn01459: 4-Aminobutyraldehyde:NAD+ oxidoreductase | H2O + NADP + 4-Aminobutanal → NADPH + 2 H+ + GABA | cytosol | 1.2.1.3 | - | -
rxn01851: 4-aminobutanal:NAD+ 1-oxidoreductase | H2O + NAD + 4-Aminobutanal → NADH + 2 H+ + GABA | cytosol | 1.2.1.19, 1.2.1.3 | - | -
rxn02090: Creatinine iminohydrolase | H2O + H+ + Creatinine → NH3 + N-Methylhydantoin | cytosol | 3.5.4.21 | - | -
rxn02281: N-Methylimidazolidine-2,4-dione amidohydrolase (ATP-hydrolysing) | 2 H2O + ATP + N-Methylhydantoin → ADP + Phosphate + 2 H+ + N-Carbamoylsarcosine | cytosol | 3.5.2.14 | - | -
rxn02275: 4-Guanidinobutanamide amidohydrolase | H2O + 4-Guanidinobutanamide → NH3 + 4-Guanidinobutanoate | cytosol | 3.5.1.4 | - | -
rxn02356: trans-4-Hydroxy-L-proline:NAD+ 5-oxidoreductase | NAD + trans-4-Hydroxy-L-proline ⇌ NADH + H+ + 3-Hydroxy-L-1-pyrroline-5-carboxylate | cytosol | 1.5.1.2, 1.5.1.12 | - | -
rxn02358: trans-4-Hydroxy-L-proline:NADP+ 5-oxidoreductase | NADP + trans-4-Hydroxy-L-proline ⇌ NADPH + H+ + 3-Hydroxy-L-1-pyrroline-5-carboxylate | cytosol | 1.5.1.2, 1.5.1.12 | - | -
rxn02373: L-Glutamate-5-semialdehyde:NADP+ 5-oxidoreductase (phosphorylationg) | NADP + Phosphate + L-Glutamate5-semialdehyde ⇌ NADPH + L-Glutamyl 5-phosphate | cytosol | 1.2.1.41 | - | -
rxn03423: N4-Acetylaminobutanal:NAD+ oxidoreductase | H2O + NAD + N4-Acetylaminobutanal → NADH + 2 H+ + 4-Acetamidobutanoate | cytosol | 1.2.1.3 | - | -
rxn05012: carbamoyl-phosphate:N2-acetyl-L-ornithine carbamoyltransferase | Carbamoylphosphate + N-Acetylornithine → Phosphate + 2 H+ + N-Acetyl-L-citrulline | cytosol | 2.1.3.9 | - | -